Pathway: O-Antigen repeat unit biosynthesis - Lysinibacillus sphaericus
KEGG pathway lsp00542
Organism: Lysinibacillus sphaericus (Prokaryotes > Bacteria > Bacilli > Lysinibacillus)
Derived from the reference map by orthology, which does not show that the pathway is active here.
Class: Metabolism > Glycan biosynthesis and metabolism

Genes:
- Bsph_1139: Probable undecaprenyl-phosphate N-acetylglucosaminyl 1-phosphate transferase [K02851; EC 2.7.8.33, 2.7.8.35]
